# Other types of O-glycan biosynthesis - Streptomyces cyaneochromogenes
KEGG pathway scya00514
Organism: Streptomyces cyaneochromogenes (Prokaryotes > Bacteria > Actinomycetota > Streptomyces)
Derived from the reference map by orthology, which does not show that the pathway is active here.
Class: Metabolism > Glycan biosynthesis and metabolism

## Reactions
* Dolichyl phosphate D-mannose + [Protein]-L-serine <=> Dolichyl phosphate + G13027 (R07620, EC 2.4.1.109). Catalysed by dolichyl-phosphate-mannose-protein mannosyltransferase: EJ357_19030.
